UDP-alpha-D-glucuronate biosynthesis in Georgenia soli

Class: Nucleotide-sugar biosynthesis. Proteins placed by automatic annotation (unreviewed entries).

Sub-pathway: UDP-alpha-D-glucuronate from UDP-alpha-D-glucose
Step 1 of 1: UDP-glucose 6-dehydrogenase (EC 1.1.1.22). Genes: ATJ97_1175 (A0A2A9EKD9)
  UDP-alpha-D-glucose + 2 NAD(+) + H2O = UDP-alpha-D-glucuronate + 2 NADH + 3 H(+) [RHEA:23596]
